Organism: Silvimonas terrae. Proteins placed by automatic annotation (unreviewed entries).

Sub-pathway: D-glyceraldehyde 3-phosphate and glycerone phosphate from D-glucose
Step 2 of 4: glucose-6-phosphate isomerase (EC 5.3.1.9). Genes: pgi (HNQ50_003264, A0A840RJ62)
  alpha-D-glucose 6-phosphate = beta-D-fructose 6-phosphate [RHEA:11816]
Step 3 of 4: diphosphate--fructose-6-phosphate 1-phosphotransferase (EC 2.7.1.90). Genes: pfp (HNQ50_002130, A0A840RG56)
  beta-D-fructose 6-phosphate + diphosphate = beta-D-fructose 1,6-bisphosphate + phosphate + H(+) [RHEA:13613]
Step 4 of 4: fructose-bisphosphate aldolase (EC 4.1.2.13). Genes: HNQ50_000619 (A0A840R965), HNQ50_002241 (A0A840RH16), HNQ50_002963 (A0A840RJ02)
  beta-D-fructose 1,6-bisphosphate = D-glyceraldehyde 3-phosphate + dihydroxyacetone phosphate [RHEA:14729]

Sub-pathway: D-glyceraldehyde 3-phosphate from glycerone phosphate
Step 1 of 1: triose-phosphate isomerase (EC 5.3.1.1). Genes: tpiA (HNQ50_000617, A0A840RAH2), HNQ50_000922 (A0A840RCW5), tpiA (HNQ50_003391, A0A840RHT0), tpiA (HNQ50_002965, A0A840RI24)
  D-glyceraldehyde 3-phosphate = dihydroxyacetone phosphate [RHEA:18585]

Sub-pathway: pyruvate from D-glyceraldehyde 3-phosphate
Step 2 of 5: phosphoglycerate kinase (EC 2.7.2.3). Genes: pgk (HNQ50_002238, A0A840RG60)
  (2R)-3-phosphoglycerate + ATP = (2R)-3-phospho-glyceroyl phosphate + ADP [RHEA:14801]
Step 3 of 5: phosphoglycerate mutase (2,3-diphosphoglycerate-dependent) (EC 5.4.2.11); phosphoglycerate mutase (2,3-diphosphoglycerate-independent) (EC 5.4.2.12). Genes: gpmI (HNQ50_002257, A0A840REU2), gpmA (HNQ50_003145, A0A840RII8)
  (2R)-2-phosphoglycerate = (2R)-3-phosphoglycerate [RHEA:15901]
Step 4 of 5: phosphopyruvate hydratase (EC 4.2.1.11). Genes: eno (HNQ50_001320, A0A840RDJ1)
  (2R)-2-phosphoglycerate = phosphoenolpyruvate + H2O [RHEA:10164]
Step 5 of 5: pyruvate kinase (EC 2.7.1.40). Genes: HNQ50_003332 (A0A840RJ88)
  pyruvate + ATP = phosphoenolpyruvate + ADP + H(+) [RHEA:18157]

Pathway: glycolysis (carbohydrate degradation) in Silvimonas terrae.
